Dopamine receptors

Organism: Xenopus tropicalis
Source: Reactome R-XTR-390651

Inferred computationally, by protein orthology, from the curated human pathway; names of forms and residue numbers follow that pathway's proteins.

PMID: 215920, 15148138

Part of: Amine ligand-binding receptors

Steps:

1. DRD1,5 bind DA
Equation: DA [extracellular region] + DRD1,5 [plasma membrane] -> DRD1,5:DA [plasma membrane]
Where:
  DA = dopaminium(1+)
  DRD1,5 = any of DRD1, DRD5
  DRD1,5:DA = complex of DA, DRD1,5
PMID: 1826762, 2144334

Members (2): drd1, drd5